Organism: Poritiphilus flavus. Proteins placed by automatic annotation (unreviewed entries).

Sub-pathway: D-glyceraldehyde 3-phosphate and glycerone phosphate from D-glucose
Step 2 of 4: glucose-6-phosphate isomerase (EC 5.3.1.9). Genes: pgi (GTQ38_11195, A0A6L9ECU6)
  alpha-D-glucose 6-phosphate = beta-D-fructose 6-phosphate [RHEA:11816]
Step 3 of 4: 6-phosphofructokinase (EC 2.7.1.11). Genes: pfkA (GTQ38_10050, A0A6L9ECJ0)
  beta-D-fructose 6-phosphate + ATP = beta-D-fructose 1,6-bisphosphate + ADP + H(+) [RHEA:16109]
Step 3 of 4: 6-phosphofructokinase (EC 2.7.1.11); diphosphate--fructose-6-phosphate 1-phosphotransferase (EC 2.7.1.90). Genes: pfkA (GTQ38_00280, A0A6L9E717)
  beta-D-fructose 6-phosphate + ATP = beta-D-fructose 1,6-bisphosphate + ADP + H(+) [RHEA:16109]
  beta-D-fructose 6-phosphate + diphosphate = beta-D-fructose 1,6-bisphosphate + phosphate + H(+) [RHEA:13613]
Step 4 of 4: fructose-bisphosphate aldolase (EC 4.1.2.13). Genes: fbaA (GTQ38_18775, A0A6L9EH74)
  beta-D-fructose 1,6-bisphosphate = D-glyceraldehyde 3-phosphate + dihydroxyacetone phosphate [RHEA:14729]

Sub-pathway: D-glyceraldehyde 3-phosphate from glycerone phosphate
Step 1 of 1: triose-phosphate isomerase (EC 5.3.1.1). Genes: tpiA (GTQ38_03830, A0A6L9E8P4)
  D-glyceraldehyde 3-phosphate = dihydroxyacetone phosphate [RHEA:18585]

Sub-pathway: pyruvate from D-glyceraldehyde 3-phosphate
Step 2 of 5: phosphoglycerate kinase (EC 2.7.2.3). Genes: pgk (GTQ38_03195, A0A6L9E8S5)
  (2R)-3-phosphoglycerate + ATP = (2R)-3-phospho-glyceroyl phosphate + ADP [RHEA:14801]
Step 3 of 5: phosphoglycerate mutase (2,3-diphosphoglycerate-dependent) (EC 5.4.2.11); phosphoglycerate mutase (2,3-diphosphoglycerate-independent) (EC 5.4.2.12). Genes: gpmI (GTQ38_19030, A0A6L9EHI5)
  (2R)-2-phosphoglycerate = (2R)-3-phosphoglycerate [RHEA:15901]
Step 4 of 5: phosphopyruvate hydratase (EC 4.2.1.11). Genes: eno (GTQ38_19625, A0A6L9EHI9)
  (2R)-2-phosphoglycerate = phosphoenolpyruvate + H2O [RHEA:10164]
Step 5 of 5: pyruvate kinase (EC 2.7.1.40). Genes: pyk (GTQ38_10715, A0A6L9ECJ9)
  pyruvate + ATP = phosphoenolpyruvate + ADP + H(+) [RHEA:18157]

Not placed at a step:
Other members. Genes: GTQ38_20700 (A0A6L9EIC3)

Pathway: glycolysis (carbohydrate degradation) in Poritiphilus flavus.
